# Glycerolipid metabolism - Lacipirellula limnantheis
KEGG pathway llh00561
Organism: Lacipirellula limnantheis (Prokaryotes > Bacteria > Planctomycetota > Lacipirellula)
The steps and any description are KEGG's general ones. This genome's genes are matched to them by orthology.
Class: Metabolism > Lipid metabolism

Reactions
* 1-Acyl-sn-glycerol 3-phosphate => Phosphatidate. Phosphatidate + CoA <=> 1-Acyl-sn-glycerol 3-phosphate + Acyl-CoA (R02241, EC 2.3.1.51). Catalysed by 1-acyl-sn-glycerol-3-phosphate acyltransferase: I41_50640.
* Glycerol => sn-Glycerol 3-phosphate. ATP + Glycerol <=> ADP + sn-Glycerol 3-phosphate (R00847, EC 2.7.1.30). Catalysed by glycerol kinase: glpK_1 (I41_01740), glpK_2 (I41_48300).
* Digalactosyl-diacylglycerol => 1,2-Diacyl-3-beta-D-galactosyl-sn-glycerol. Digalactosyl-diacylglycerol + H2O <=> 1,2-Diacyl-3-beta-D-galactosyl-sn-glycerol + D-Galactose (R04470, EC 3.2.1.22). Catalysed by alpha-galactosidase: I41_23010.
* D-Glyceraldehyde <=> D-Glycerate. D-Glyceraldehyde + NAD+ + H2O <=> D-Glycerate + NADH + H+ (R01752, EC 1.2.1.3). Catalysed by aldehyde dehydrogenase (NAD+): puuC (I41_17990).
* D-Glycerate => 2-Phospho-D-glycerate. D-Glycerate + ATP <=> 2-Phospho-D-glycerate + ADP (R08572, EC 2.7.1.165). Catalysed by glycerate 2-kinase: ttuD (I41_16650).
